Organism: Pseudolabrys taiwanensis. Proteins placed by automatic annotation (unreviewed entries).

Sub-pathway: IMP from 5-formamido-1-(5-phospho-D-ribosyl)imidazole-4-carboxamide
Step 1 of 1: IMP cyclohydrolase (EC 3.5.4.10); phosphoribosylaminoimidazolecarboxamide formyltransferase (EC 2.1.2.3). Genes: purH (DW352_19340, A0A345ZZY7)
  IMP + H2O = 5-formamido-1-(5-phospho-D-ribosyl)imidazole-4-carboxamide [RHEA:18445]
  (6R)-10-formyltetrahydrofolate + 5-amino-1-(5-phospho-beta-D-ribosyl)imidazole-4-carboxamide = 5-formamido-1-(5-phospho-D-ribosyl)imidazole-4-carboxamide + (6S)-5,6,7,8-tetrahydrofolate [RHEA:22192]

Sub-pathway: N(1)-(5-phospho-D-ribosyl)glycinamide from 5-phospho-alpha-D-ribose 1-diphosphate
Step 1 of 2: amidophosphoribosyltransferase (EC 2.4.2.14). Genes: purF (DW352_08425, A0A345ZUE0)
  5-phospho-beta-D-ribosylamine + L-glutamate + diphosphate = 5-phospho-alpha-D-ribose 1-diphosphate + L-glutamine + H2O [RHEA:14905]
Step 2 of 2: phosphoribosylamine--glycine ligase (EC 6.3.4.13). Genes: purD (DW352_25010, A0A346A2V2)
  5-phospho-beta-D-ribosylamine + glycine + ATP = N(1)-(5-phospho-beta-D-ribosyl)glycinamide + ADP + phosphate + H(+) [RHEA:17453]

Sub-pathway: N(2)-formyl-N(1)-(5-phospho-D-ribosyl)glycinamide from N(1)-(5-phospho-D-ribosyl)glycinamide (10-formyl THF route)
Step 1 of 1: phosphoribosylglycinamide formyltransferase 1 (EC 2.1.2.2). Genes: purN (DW352_08195, A0A345ZU98)
  N(1)-(5-phospho-beta-D-ribosyl)glycinamide + (6R)-10-formyltetrahydrofolate = N(2)-formyl-N(1)-(5-phospho-beta-D-ribosyl)glycinamide + (6S)-5,6,7,8-tetrahydrofolate + H(+) [RHEA:15053]

Sub-pathway: 5-amino-1-(5-phospho-D-ribosyl)imidazole from N(2)-formyl-N(1)-(5-phospho-D-ribosyl)glycinamide
Step 1 of 2: phosphoribosylformylglycinamidine synthase (EC 6.3.5.3). Genes: purS (DW352_01315, A0A345ZQS7), purL (DW352_01330, A0A346A3Q7)
  N(2)-formyl-N(1)-(5-phospho-beta-D-ribosyl)glycinamide + L-glutamine + ATP + H2O = 2-formamido-N(1)-(5-O-phospho-beta-D-ribosyl)acetamidine + L-glutamate + ADP + phosphate + H(+) [RHEA:17129]
Step 1 of 2: phosphoribosylformylglycinamidine synthase (EC 6.3.5.3); glutaminase (EC 3.5.1.2). Genes: purQ (DW352_01325, A0A345ZQS9)
  N(2)-formyl-N(1)-(5-phospho-beta-D-ribosyl)glycinamide + L-glutamine + ATP + H2O = 2-formamido-N(1)-(5-O-phospho-beta-D-ribosyl)acetamidine + L-glutamate + ADP + phosphate + H(+) [RHEA:17129]
  L-glutamine + H2O = L-glutamate + NH4(+) [RHEA:15889]
Step 2 of 2: phosphoribosylformylglycinamidine cyclo-ligase (EC 6.3.3.1). Genes: purM (DW352_08190, A0A345ZU97)
  2-formamido-N(1)-(5-O-phospho-beta-D-ribosyl)acetamidine + ATP = 5-amino-1-(5-phospho-beta-D-ribosyl)imidazole + ADP + phosphate + H(+) [RHEA:23032]

Sub-pathway: 5-amino-1-(5-phospho-D-ribosyl)imidazole-4-carboxylate from 5-amino-1-(5-phospho-D-ribosyl)imidazole (N5-CAIR route)
Step 1 of 2: 5-(carboxyamino)imidazole ribonucleotide synthase (EC 6.3.4.18). Genes: purK (DW352_23395, A0A346A206)
  5-amino-1-(5-phospho-beta-D-ribosyl)imidazole + hydrogencarbonate + ATP = 5-carboxyamino-1-(5-phospho-D-ribosyl)imidazole + ADP + phosphate + 2 H(+) [RHEA:19317]
Step 2 of 2: 5-(carboxyamino)imidazole ribonucleotide mutase (EC 5.4.99.18). Genes: purE (DW352_23400, A0A346A207)
  5-carboxyamino-1-(5-phospho-D-ribosyl)imidazole + H(+) = 5-amino-1-(5-phospho-D-ribosyl)imidazole-4-carboxylate [RHEA:13193]

Sub-pathway: 5-amino-1-(5-phospho-D-ribosyl)imidazole-4-carboxamide from 5-amino-1-(5-phospho-D-ribosyl)imidazole-4-carboxylate
Step 1 of 2: phosphoribosylaminoimidazolesuccinocarboxamide synthase (EC 6.3.2.6). Genes: purC (DW352_01310, A0A345ZQS6)
  5-amino-1-(5-phospho-D-ribosyl)imidazole-4-carboxylate + L-aspartate + ATP = (2S)-2-[5-amino-1-(5-phospho-beta-D-ribosyl)imidazole-4-carboxamido]succinate + ADP + phosphate + 2 H(+) [RHEA:22628]
Step 2 of 2: adenylosuccinate lyase (EC 4.3.2.2). Genes: DW352_01405 (A0A345ZQU1)
  N(6)-(1,2-dicarboxyethyl)-AMP = fumarate + AMP [RHEA:16853]
  (2S)-2-[5-amino-1-(5-phospho-beta-D-ribosyl)imidazole-4-carboxamido]succinate = 5-amino-1-(5-phospho-beta-D-ribosyl)imidazole-4-carboxamide + fumarate [RHEA:23920]

Not placed at a step:
Other members. Genes: pcaB (DW352_19425, A0A346A002)

Pathway: IMP biosynthesis via de novo pathway (purine metabolism) in Pseudolabrys taiwanensis.
